Protein modification > phosphorylation > TKL protein kinase superfamily > protein kinase (L-lectin)
Sequoiadendron giganteum, MapMan bin assignment (PLAZA 5.0)

Identifier: 18.4.1.19
Parent bin: Protein modification > phosphorylation > TKL protein kinase superfamily

Genes assigned to this bin (101):
SEGI_00196, SEGI_00244, SEGI_00469, SEGI_00763, SEGI_02007, SEGI_02162, SEGI_02761, SEGI_02893, SEGI_03284, SEGI_03820, SEGI_03902, SEGI_04217, SEGI_04244, SEGI_04391, SEGI_04437, SEGI_04466, SEGI_04767, SEGI_05663, SEGI_05665, SEGI_05720, SEGI_06044, SEGI_06209, SEGI_06845, SEGI_08534, SEGI_08885,
SEGI_09693, SEGI_09909, SEGI_10144, SEGI_10778, SEGI_10810, SEGI_11480, SEGI_12259, SEGI_12781, SEGI_13015, SEGI_13385, SEGI_13588, SEGI_13745, SEGI_14117, SEGI_14356, SEGI_15150, SEGI_16694, SEGI_16909, SEGI_16924, SEGI_17264, SEGI_17361, SEGI_17864, SEGI_18643, SEGI_19286, SEGI_19288, SEGI_19298,
SEGI_19912, SEGI_20608, SEGI_21248, SEGI_21877, SEGI_21887, SEGI_21935, SEGI_22639, SEGI_22887, SEGI_22967, SEGI_23340, SEGI_23659, SEGI_24627, SEGI_24905, SEGI_25296, SEGI_25325, SEGI_25379, SEGI_25542, SEGI_25906, SEGI_25931, SEGI_26284, SEGI_26329, SEGI_26988, SEGI_27568, SEGI_28761, SEGI_29389,
SEGI_29450, SEGI_29647, SEGI_29946, SEGI_29959, SEGI_30182, SEGI_30190, SEGI_30934, SEGI_31340, SEGI_31751, SEGI_32155, SEGI_32972, SEGI_34110, SEGI_34364, SEGI_35332, SEGI_36202, SEGI_36879, SEGI_37439, SEGI_38555, SEGI_38741, SEGI_39003, SEGI_39781, SEGI_40383, SEGI_40433, SEGI_40465, SEGI_41005,
SEGI_41311
